MapMan bin: Nutrient uptake > metal homeostasis > reduction-based strategy uptake > metal ion-chelate reductase (FRO)
Species: Allium sativum
Database: MapMan bin assignment (PLAZA 5.0)
Identifier: 25.4.1.1
Parent bin: Nutrient uptake > metal homeostasis > reduction-based strategy uptake

Genes assigned to this bin (10):
Asa8G04520, Asa7G00147, Asa4G01929, Asa1G04652, Asa7G03318, Asa8G04447, Asa0G04462, Asa4G01926, Asa7G05914, Asa4G01923
